Protein lipoylation via endogenous pathway in Kribbella soli

Class: Protein modification. Proteins placed by automatic annotation (unreviewed entries).

Sub-pathway: protein N(6)-(lipoyl)lysine from octanoyl-[acyl-carrier-protein]
Step 1 of 2: lipoyl(octanoyl) transferase (EC 2.3.1.181). Genes: lipB (E0H45_27030, A0A4R0HF98), lipB (E0H45_13565, A0A4R0HQB8)
  octanoyl-[ACP] + L-lysyl-[protein] = N(6)-octanoyl-L-lysyl-[protein] + holo-[ACP] + H(+) [RHEA:17665]
Step 2 of 2: lipoyl synthase (EC 2.8.1.8). Genes: lipA (E0H45_27075, A0A4R0H8B6)
  [[Fe-S] cluster scaffold protein carrying a second [4Fe-4S](2+) cluster] + N(6)-octanoyl-L-lysyl-[protein] + 2 oxidized [2Fe-2S]-[ferredoxin] + 2 S-adenosyl-L-methionine + 4 H(+) = [[Fe-S] cluster scaffold protein] + N(6)-[(R)-dihydrolipoyl]-L-lysyl-[protein] + 4 Fe(3+) + 2 hydrogen sulfide + 2 5'-deoxyadenosine + 2 L-methionine + 2 reduced [2Fe-2S]-[ferredoxin] [RHEA:16585]
